Chromatin organisation > DNA homeostasis > DNA endonuclease (CAN)
Manihot esculenta, MapMan bin assignment (MapMan store resource 540)

Identifier: 12.6.1
Parent bin: Chromatin organisation > DNA homeostasis

Genes assigned to this bin (2):
- LOC110624377 (staphylococcal-like nuclease CAN2)
- LOC110619399 (staphylococcal-like nuclease CAN2)
